EMBL GEMs Thermus igniterrae ATCC 700962: genome-scale metabolic model of Thermus igniterrae ATCC 700962
Built automatically with CarveMe from the RefSeq genome (Machado et al. 2018, PMID 30192979).

The model has 1344 reactions, 981 metabolites and 610 genes. Metabolites by compartment: cytosol 755, periplasm 120, extracellular space 106.
The model file names no subsystems; reactions are grouped by the subsystem or pathway that their identifiers have in BiGG, VMH, KEGG or MetaCyc, so a group may be only a fragment of its pathway.

Subsystems (reactions, genes):
- Exchange and demand reactions: 111, 0
- Cofactor and Prosthetic Group Biosynthesis: 106, 81
- Glycerophospholipid metabolism: 105, 13
- Cell Envelope Biosynthesis: 99, 32
- Nucleotide Salvage Pathway: 89, 45
- Alternate Carbon Metabolism: 75, 57
- Transport, Inner Membrane: 68, 30
- Membrane Lipid Metabolism: 52, 18
- Transport: 45, 25
- Inorganic Ion Transport and Metabolism: 39, 19
- Arginine and proline metabolism: 31, 34
- Transport, Outer Membrane Porin: 29, 0
- Transport, extracellular: 24, 11
- Purine and Pyrimidine Biosynthesis: 23, 20
- Tyrosine, Tryptophan, and Phenylalanine Metabolism: 22, 24
- Glycolysis / Gluconeogenesis: 21, 36
- Valine, leucine, and isoleucine metabolism: 18, 16
- Reactions with no subsystem: 18, 14
- Methionine Metabolism: 17, 9
- Citric Acid Cycle: 13, 19
- Aromatic Compound degradation: 12, 4
- Threonine and Lysine Metabolism: 12, 12
- Amino Acid Metabolism: 11, 9
- Vitamins and Cofactor Biosynthesis: 11, 10
- Glycine and Serine Metabolism: 11, 11
- Cysteine Metabolism: 11, 9
- Oxidative Phosphorylation: 10, 19
- Folate Metabolism: 9, 6
- Histidine metabolism: 9, 12
- Nucleotides and nucleic acids: 8, 4
- Aromatic Compounds Degradation, B Ketoadipate pathway: 8, 6
- Amino acids and related molecules: 8, 7
- Pentose phosphate pathway: 8, 7
- 4 hydroxyphenylacetate catabolism: 7, 4
- Pyruvate metabolism: 7, 9
- Valine, leucine and isoleucine degradation: 7, 7
- Anaplerotic Reactions: 7, 8
- Transport, Outer Membrane: 6, 0
- Lipids: 6, 6
- Lysine metabolism: 6, 4
- Pyrimidine metabolism: 6, 5
- Central Metabolism: 6, 8
- Alanine and Aspartate Metabolism: 5, 6
- Carbohydrates and related molecules: 5, 3
- NAD Metabolism: 5, 3
- Lysine biosynthesis: 4, 1
- Sulfur metabolism: 4, 3
- Energy Metabolism: 4, 4
- Glyoxylate and dicarboxylate metabolism: 4, 7
- Nitrogen metabolism: 4, 3
- Lipopolysaccharide Biosynthesis / Recycling: 4, 0
- Fatty Acid Degradation: 3, 6
- Propanoate metabolism: 3, 4
- Nucleotide Metabolism: 3, 3
- Murein Recycling: 3, 7
- TCA cycle: 3, 5
- Methylglyoxal Metabolism: 3, 4
- Purine metabolism: 3, 3
- Folate biosynthesis: 3, 2
- Fatty acid activation: 3, 4
- Fructose and mannose metabolism: 3, 2
- Membrane bioenergetics: 3, 2
- Glutamate metabolism: 3, 3
- Glucan Metabolism: 3, 1
- Glyoxylate Metabolism: 3, 1
- Mannan Metabolism: 3, 1
- Murein Biosynthesis: 3, 3
- 1 2 Propanediol Catabolism: 2, 1
- PHAs Metabolism: 2, 1
- Tyrosine metabolism: 2, 1
- Nucleotides: 2, 2
- Redox Metabolism: 2, 1
- Tryptophan metabolism: 2, 3
- Aromatic Compounds Degradation, Toluene Pathway: 2, 1
- Riboflavin metabolism: 2, 1
- Respiratory chain: 2, 4
- Glycine, serine and threonine metabolism: 2, 6
- Calvin cycle/Pentose phosphate pathway: 2, 1
- Mannitol Metabolism: 2, 1
- Biomass and maintenance functions: 2, 2
- Gluconeogenesis: 2, 2
- Benzoate degradation: 1, 1
- Urea cycle and metabolism of amino groups: 1, 0
- Aminosugars metabolism: 1, 0
- Pyruvate Met: 1, 1
- Thiamine metabolism: 1, 1
- IMP Biosynthesis: 1, 2
- Other Amino Acid Metabolism: 1, 1
- UTP/CTP de novo Synthesis: 1, 1
- Cellulose Metabolism: 1, 1
- Wood Ljungadhl Pathway: 1, 1
- Phosphate and sulfur: 1, 0
- Glycolysis: 1, 0
- Galactose metabolism: 1, 1
- One carbon pool by folate: 1, 0
- Butanoate metabolism: 1, 0
- Citrate cycle (TCA cycle): 1, 1
- Starch and sucrose metabolism: 1, 2
- Polyprenyl Metabolism: 1, 1
- Terpenoid backbone biosynthesis: 1, 1
- Photosynthesis: 1, 1
- Inositol Metabolism: 1, 1
- Nicotinate and nicotinamide metabolism: 1, 1
- Other: 1, 0
- Photorespiration/Glyoxylate Degredation: 1, 1
- Respiration: 1, 1
- ATP-driven transport: 1, 3
- Raffinose Metabolism: 1, 0
- Carbon fixation: 1, 2
- Pentose and glucuronate interconversions: 1, 0
- Secondary transporters: 1, 1
- Alanine, aspartate and glutamate metabolism: 1, 1
- SUCC transport: 1, 1
- SUC transport: 1, 0
- Sulfur Cysteine and methionine metabolism: 1, 0
- Cofactor and Prosthetic Group Metabolism: 1, 3
- Glycine, serine, alanine, and threonine metabolism: 1, 0
- Aminosugar metabolism: 1, 1
- UREA CYCLE: 1, 0

Biomass reaction Biomass reaction: 0.000215957 10-Formyltetrahydrofolate + 0.497466 L-Alanine + 0.000215957 S-Adenosyl-L-methionine + 0.286451 L-Arginine + 0.233442 L-Asparagine + 0.233442 L-Aspartate + 52.4155 ATP + 0.00504062 Calcium + 0.00504062 Chloride + 0.000557809 Coenzyme A + 9.68419e-05 Co2+ + 0.129292 CTP + 0.000686609 Cu2+ + 0.0886878 L-Cysteine + 0.0253397 DATP + 0.0261638 DCTP + 0.0261638 DGTP + 0.0253397 DTTP + 0.000215957 Flavin adenine dinucleotide oxidized + 0.00650293 Fe2+ + 0.00756142 Fe3+ + 0.254849 L-Glutamine + 0.254849 L-Glutamate + 0.59329 Glycine + 0.208303 GTP + 47.0666 H2O + 0.0917461 L-Histidine + 0.281354 L-Isoleucine + 0.189029 Potassium + 0.436303 L-Leucine + 0.332324 L-Lysine + 0.148832 L-Methionine + 0.00840103 Magnesium + 0.000215957 5,10-Methylenetetrahydrofolate + 0.000669178 Mn2+ + 9.68419e-05 Menaquinol 8 + 0.00177318 Nicotinamide adenine dinucleotide + 0.000432883 Nicotinamide adenine dinucleotide phosphate + 0.179414 L-Phenylalanine + 0.214074 L-Proline + 0.000215957 Pyridoxal 5'-phosphate + 0.000215957 Riboflavin + 0.208977 L-Serine + 0.004201 Sulfate + 0.000215957 5,6,7,8-Tetrahydrofolate + 0.000215957 Thiamine diphosphate + 0.245675 L-Threonine + 0.0550478 L-Tryptophan + 0.133541 L-Tyrosine + 0.0968419 Undecaprenyl-diphospho-N-acetylmuramoyl-(N-acetylglucosamine)-L-ala-D-glu-meso-2,6-diaminopimeloyl-D-ala-D-ala + 0.139553 UTP + 0.409798 L-Valine + 0.000330231 Zinc => 52.2462 ADP + 52.2462 H+ + 52.242 Phosphate + 0.749462 Diphosphate